A KEGG organism pathway
Organism: Aeromonas rivipollensis (Prokaryotes > Bacteria > other Gammaproteobacteria > Aeromonas)
The steps and any description are KEGG's general ones. This genome's genes are matched to them by orthology.

Genes
C7N77_19700: single-stranded-DNA-specific exonuclease RecJ [K07462; EC 3.1.-.-]
C7N77_05970: single-stranded DNA-binding protein [K03111]
C7N77_04100: DNA replication and repair protein RecF [K03629]
recO (C7N77_07445): DNA repair protein RecO [K03584]
C7N77_16165: recombination protein RecR [K06187]
recA (C7N77_01650): recombinase RecA [K03553]
C7N77_03585: DNA polymerase I [K02335; EC 2.7.7.7]
C7N77_00625: Holliday junction branch migration protein RuvA [K03550]
C7N77_00620: Holliday junction branch migration DNA helicase RuvB [K03551; EC 5.6.2.4]
C7N77_09825: crossover junction endodeoxyribonuclease RuvC [K01159; EC 3.1.21.10]
C7N77_03145: ATP-dependent DNA helicase RecG [K03655; EC 5.6.2.4]
recC (C7N77_05880): exodeoxyribonuclease V subunit gamma [K03583; EC 3.1.11.5]
recD (C7N77_05890): exodeoxyribonuclease V subunit alpha [K03581; EC 3.1.11.5]
C7N77_09315: DNA polymerase III subunit alpha [K02337; EC 2.7.7.7]
C7N77_04105: DNA polymerase III subunit beta [K02338; EC 2.7.7.7]
C7N77_14430: DNA polymerase III subunit gamma/tau [K02343; EC 2.7.7.7]
holA (C7N77_19620): DNA polymerase III subunit delta [K02340; EC 2.7.7.7]
holB (C7N77_14220): DNA polymerase III subunit delta' [K02341; EC 2.7.7.7]
C7N77_00640: DNA polymerase III subunit epsilon [K02342; EC 2.7.7.7]
C7N77_15235: DNA polymerase III subunit epsilon [K02342; EC 2.7.7.7]
C7N77_17995: DNA polymerase III subunit epsilon [K02342; EC 2.7.7.7]
C7N77_16695: hypothetical protein [K02345; EC 2.7.7.7]
C7N77_01575: DNA polymerase III subunit chi [K02339; EC 2.7.7.7]
C7N77_04955: primosomal protein N' [K04066; EC 5.6.2.4]
C7N77_00110: hypothetical protein [K02317]

This pathway is Homologous recombination - Aeromonas rivipollensis.
KEGG pathway arv03440
Class: Genetic Information Processing > Replication and repair
